(S)-3-hydroxy-3-methylglutaryl-CoA degradation in Cryptococcus neoformans H99

Class: Metabolic intermediate metabolism. Proteins placed by automatic annotation (unreviewed entries).

Sub-pathway: acetoacetate from (S)-3-hydroxy-3-methylglutaryl-CoA
Step 1 of 1: hydroxymethylglutaryl-CoA lyase (EC 4.1.3.4). Genes: CNAG_03067 (J9VGV4)
  (3S)-3-hydroxy-3-methylglutaryl-CoA = acetoacetate + acetyl-CoA [RHEA:24404]
